A KEGG organism pathway
Organism: Halomonas qaidamensis (Prokaryotes > Bacteria > other Gammaproteobacteria > Halomonas)
Derived from the reference map by orthology, which does not show that the pathway is active here.

Genes
  mutS (K1Y77_03520): DNA mismatch repair protein MutS [K03555]
  mutL (K1Y77_10415): DNA mismatch repair endonuclease MutL [K03572]
  K1Y77_08050: AAA family ATPase [K03657; EC 5.6.2.4]
  K1Y77_09825: ATP-dependent helicase [K03657; EC 5.6.2.4]
  uvrD (K1Y77_16575): DNA helicase II [K03657; EC 5.6.2.4]
  sbcB (K1Y77_02055): exodeoxyribonuclease I [K01141; EC 3.1.11.1]
  xseA (K1Y77_03735): exodeoxyribonuclease VII large subunit [K03601; EC 3.1.11.6]
  K1Y77_15350: exodeoxyribonuclease VII small subunit [K03602; EC 3.1.11.6]
  K1Y77_02135: DHH family phosphoesterase [K07462; EC 3.1.-.-]
  K1Y77_00685: single-stranded DNA-binding protein [K03111]
  dnaE (K1Y77_13910): DNA polymerase III subunit alpha [K02337; EC 2.7.7.7]
  dnaN (K1Y77_00010): DNA polymerase III subunit beta [K02338; EC 2.7.7.7]
  dnaX (K1Y77_05865): DNA polymerase III subunit gamma/tau [K02343; EC 2.7.7.7]
  holA (K1Y77_07140): DNA polymerase III subunit delta [K02340; EC 2.7.7.7]
  K1Y77_09845: DNA polymerase III subunit delta' [K02341; EC 2.7.7.7]
  dnaQ (K1Y77_07975): DNA polymerase III subunit epsilon [K02342; EC 2.7.7.7]
  K1Y77_08015: 3'-5' exoribonuclease [K02342; EC 2.7.7.7]
  K1Y77_09065: 3'-5' exonuclease [K02342; EC 2.7.7.7]
  K1Y77_12800: 3'-5' exonuclease [K02342; EC 2.7.7.7]
  K1Y77_13540: DNA polymerase III subunit epsilon [K02342; EC 2.7.7.7]
  K1Y77_02895: DNA polymerase III subunit chi [K02339; EC 2.7.7.7]
  ligB (K1Y77_00275): NAD-dependent DNA ligase LigB [K01972; EC 6.5.1.2]
  ligA (K1Y77_03655): NAD-dependent DNA ligase LigA [K01972; EC 6.5.1.2]

Name of this pathway: Mismatch repair - Halomonas qaidamensis
KEGG pathway hqd03430
Class: Genetic Information Processing > Replication and repair
